One subsystem of SRR22360834_bin.10 (ParkinsonLab/Chicken_microbiome), a genome-scale metabolic model of Candidatus Heritagella intestinalis: 6 reactions and 5 genes.

1. glutamate racemase, EC 5.1.1.3
   L-Glutamate ⇌ D-Glutamate  (cytosol)
   Genes: k141_48067_2162_1374

2. UDP-N-acetylmuramoyl-L-alanine:D-glutamate ligase(ADP-forming), EC 6.3.2.9
   ATP + D-Glutamate + UDP-N-acetylmuramoyl-L-alanine → Phosphate + H+ + ADP + UDP-N-acetylmuramoyl-L-alanyl-D-glutamate  (cytosol)
   Genes: k141_35462_2381_1065

3. UDP-N-acetylmuramoyl-L-alanyl-D-glutamate:L-lysine gamma-ligase (ADP-forming), EC 6.3.2.7
   ATP + UDP-N-acetylmuramoyl-L-alanyl-D-glutamate + L-Lysine → Phosphate + H+ + ADP + UDP-N-acetylmuramoyl-L-alanyl-D-glutamyl-L-lysine  (cytosol)
   Genes: k141_69766_1382_3

4. UDP-N-acetylmuramoyl-L-alanyl-D-glutamyl-L-lysine:alanyl-D-alanine ligase (ADP-forming), EC 6.3.2.10
   ATP + UDP-N-acetylmuramoyl-L-alanyl-D-glutamyl-L-lysine + Ala-Ala → Phosphate + H+ + ADP + UDP-N-acetylmuramoyl-L-alanyl-D-glutamyl-L-lysyl-D-alanyl-D-alanine  (cytosol)
   Genes: k141_63038_108_1397

5. Phosphoenolpyruvate:UDP-N-acetyl-D-glucosamine 1-carboxyvinyl-transferase, EC 2.5.1.7
   UDP-N-acetylglucosamine + Phosphoenolpyruvate → Phosphate + UDP-N-acetylglucosamine enolpyruvate  (cytosol)
   Genes: k141_68509_2600_1353

6. UDP-N-acetylmuramoyl-L-alanyl-D-glutamyl-meso-2,6-diaminoheptanedioate:D-alanyl-D-alanine ligase(ADP-forming), EC 6.3.2.10
   ATP + UDP-N-acetylmuramoyl-L-alanyl-D-gamma-glutamyl-meso-2-6-diaminopimelate + Ala-Ala → Phosphate + H+ + ADP + UDP-N-acetylmuramoyl-L-alanyl-D-glutamyl-6-carboxy-L-lysyl-D-alanyl- D-alanine  (cytosol)
   Genes: k141_63038_108_1397

Genes: k141_48067_2162_1374, k141_68509_2600_1353, k141_35462_2381_1065, k141_69766_1382_3, k141_63038_108_1397

Subsystem: UDP-N-acetylmuramoyl-pentapeptide biosynthesis II (lysine-containing)